Organism: Daucus carota
Source: MapMan bin assignment (PLAZA 5.0)

Dynamin (3):
DCAR_003284, DCAR_022281, DCAR_031993

MapMan bin: Vesicle trafficking > post-Golgi trafficking > clathrin coated vesicle (CCV) machinery > CCV plasma membrane detachment
Identifier: 22.3.1.9
Parent bin: Vesicle trafficking > post-Golgi trafficking > clathrin coated vesicle (CCV) machinery
Child terms with annotated genes: Vesicle trafficking > post-Golgi trafficking > clathrin coated vesicle (CCV) machinery > CCV plasma membrane detachment > dynamin (DRP2) (3)
